One subsystem of 730.57 (emmamglass/PATHGENN), a genome-scale metabolic model of Pseudactinobacillus ducreyi: 40 reactions and 12 genes.
The model file names no subsystems; reactions are grouped by the subsystem or pathway that their identifiers have in BiGG, VMH, KEGG or MetaCyc, so a group may be only a fragment of its pathway.
Gene identifiers with a prefix, such as hdu:HD_0051, appear to be sequence matches in KEGG and can belong to other species.

- Acetyl-CoA + H2CO3 + ATP => Phosphate + Malonyl-CoA + ADP + H+ in the cytosol. ACCOACr (EC 6.4.1.2), encoded by hdu:HD_0051 or hdu:HD_1466 or hdu:HD_0634 or hdu:HD_0635.
- H+ + Malonyl-CoA + ACP <=> CoA + Malonyl-acyl-carrierprotein- in the cytosol. FabD (EC 2.3.1.39, 2.3.1.85, 2.3.1.86), encoded by hdu:HD_0707.
- Butyryl-ACP + Malonyl-acyl-carrierprotein- <=> 3-Oxohexanoyl-[acp] + CO2 + ACP in the cytosol. 3-oxo-hexanoyl-[acyl-carrier protein] synthase (EC 2.3.1.179, 2.3.1.180, 2.3.1.41), encoded by hdu:HD_0612.
- NADP + D-3-Hydroxyhexanoyl-[acp] <=> NADPH + 3-Oxohexanoyl-[acp] in the cytosol. 3-Hydroxyhexanoyl-[Acyl-Carrier Protein] Reductase (EC 1.1.1.100, 2.3.1.85, 2.3.1.86), encoded by alig:NCTC10568_02388.
- Myristoyl-ACP + Malonyl-acyl-carrierprotein- <=> 3-oxohexadecanoyl-acp + CO2 + ACP in the cytosol. 3-oxoacyl-[acyl-carrier-protein] synthase (EC 2.3.1.179, 2.3.1.180, 2.3.1.41), encoded by hdu:HD_0612.
- NADP + 2 H+ + R-3-hydroxypalmitoyl-acyl-carrierprotein- <=> NADPH + 3-oxohexadecanoyl-acp in the cytosol. (3R)-3-Hydroxypalmitoyl-[acyl-carrier-protein]:NADP+ oxidoreductase (EC 1.1.1.100, 2.3.1.85, 2.3.1.86), encoded by alig:NCTC10568_02388.
- Octanoyl-ACP + Malonyl-acyl-carrierprotein- <=> 3-oxodecanoyl-acp + CO2 + ACP in the cytosol. 3-oxo-decanoyl-[acyl-carrier protein] synthase (EC 2.3.1.179, 2.3.1.180, 2.3.1.41), encoded by hdu:HD_0612.
- NADP + (R)-3-Hydroxydecanoyl-[acyl-carrier protein] <=> NADPH + H+ + 3-oxodecanoyl-acp in the cytosol. (3R)-3-Hydroxydecanoyl-[acyl-carrier-protein]:NADP+ oxidoreductase (EC 1.1.1.100, 2.3.1.85, 2.3.1.86), encoded by alig:NCTC10568_02388.
- Dodecanoyl-ACP + Malonyl-acyl-carrierprotein- <=> 3-oxotetradecanoyl-acp + CO2 + ACP in the cytosol. Beta-Ketoacyl-Acp Synthetase (EC 2.3.1.179, 2.3.1.180, 2.3.1.41), encoded by hdu:HD_0612.
- NADP + HMA <=> NADPH + 3-oxotetradecanoyl-acp in the cytosol. 3-Oxo-Meristoyl-[Acyl-Carrier Protein] Reductase (EC 1.1.1.100, 2.3.1.85, 2.3.1.86), encoded by alig:NCTC10568_02388.
- Hexanoyl-ACP + H+ + Malonyl-acyl-carrierprotein- <=> 3-oxooctanoyl-acp + CO2 + ACP in the cytosol. 3-oxo-octanoyl-[acyl-carrier protein] synthase (EC 2.3.1.179, 2.3.1.180, 2.3.1.41), encoded by hdu:HD_0612.
- NADP + (R)-3-Hydroxyoctanoyl-[acyl-carrier protein] <=> NADPH + H+ + 3-oxooctanoyl-acp in the cytosol. (3R)-3-Hydroxyoctanoyl-[acyl-carrier-protein]:NADP+ oxidoreductase (EC 1.1.1.100, 2.3.1.85, 2.3.1.86), encoded by alig:NCTC10568_02388.
- Acetyl-ACP + Malonyl-acyl-carrierprotein- <=> Acetoacetyl-ACP + CO2 + ACP in the cytosol. Acetoacetyl-[Acyl-Carrier Protein] Synthase (EC 2.3.1.179, 2.3.1.180, 2.3.1.41), encoded by hdu:HD_0612.
- NADP + (R)-3-Hydroxybutanoyl-[acyl-carrier protein] <=> NADPH + Acetoacetyl-ACP in the cytosol. (3R)-3-Hydroxybutanoyl-[acyl-carrier protein]:NADP+ oxidoreductase (EC 1.1.1.100, 2.3.1.85, 2.3.1.86), encoded by alig:NCTC10568_02388.
- Decanoyl-ACP + Malonyl-acyl-carrierprotein- <=> 3-oxododecanoyl-acp + CO2 + ACP in the cytosol. 3-oxo-dodecanoyl-[acyl-carrier protein] synthase (EC 2.3.1.179, 2.3.1.180, 2.3.1.41), encoded by hdu:HD_0612.
- NADP + D-3-Hydroxydodecanoyl-[acp] <=> NADPH + 3-oxododecanoyl-acp in the cytosol. 3-Oxo-Dodecanoyl-[Acyl-Carrier Protein] Reductase (EC 1.1.1.100, 2.3.1.85, 2.3.1.86), encoded by alig:NCTC10568_02388.
- hexadecanoyl-acp + H+ + Malonyl-acyl-carrierprotein- <=> 3-Oxostearoyl-[acp] + CO2 + ACP in the cytosol. 3-Oxoacyl-[Acyl-Carrier-Protein] Synthase Homolog (EC 2.3.1.-, 2.3.1.179, 2.3.1.41), encoded by hdu:HD_0612.
- (R)-3-Hydroxyoctanoyl-[acyl-carrier protein] <=> (2E)-Octenoyl-[acp] + H2O in the cytosol. Fatty-Acid Synthase (EC 2.3.1.85, 2.3.1.86, 4.2.1.58), encoded by hdu:HD_1188 or hdu:HD_0181.
- NADPH + H+ + (2E)-Octenoyl-[acp] <=> NADP + Octanoyl-ACP in the cytosol. Enoyl-[Acyl-Carrier-Protein] Reductase (Nadph) (N-C8:0) (EC 1.3.1.10, 1.3.1.39, 2.3.1.85), encoded by hdu:HD_1266.
- NAD + Octanoyl-ACP <=> NADH + H+ + (2E)-Octenoyl-[acp] in the cytosol. Trans Oct-2-Enoyl-[Acp] Reductase (EC 1.3.1.9, 2.3.1.86), encoded by hdu:HD_1266.
- D-3-Hydroxyhexanoyl-[acp] <=> (2E)-Hexenoyl-[acp] + H2O in the cytosol. Fatty-Acid Synthase (EC 2.3.1.85, 2.3.1.86, 4.2.1.58), encoded by hdu:HD_1188 or hdu:HD_0181.
- NADPH + H+ + (2E)-Hexenoyl-[acp] <=> NADP + Hexanoyl-ACP in the cytosol. Enoyl-[Acyl-Carrier-Protein] Reductase (Nadph) (N-C6:0) (EC 1.3.1.10, 1.3.1.39, 2.3.1.85), encoded by hdu:HD_1266.
- NAD + Hexanoyl-ACP <=> NADH + H+ + (2E)-Hexenoyl-[acp] in the cytosol. Trans Hex-2-Enoyl-[Acp]-Reductase (EC 1.3.1.9, 2.3.1.86), encoded by hdu:HD_1266.
- (R)-3-Hydroxydecanoyl-[acyl-carrier protein] <=> (2E)-Decenoyl-[acp] + H2O + H+ in the cytosol. Fatty-Acid Synthase (EC 2.3.1.85, 2.3.1.86, 4.2.1.58), encoded by hdu:HD_1188 or hdu:HD_0181.
- NAD + Decanoyl-ACP <=> NADH + 2 H+ + (2E)-Decenoyl-[acp] in the cytosol. 2enoyl-acp reductase (c10:0) (EC 1.3.1.9, 2.3.1.86), encoded by hdu:HD_1266.
- NADPH + 2 H+ + (2E)-Decenoyl-[acp] <=> NADP + Decanoyl-ACP in the cytosol. Enoyl-[Acyl-Carrier-Protein] Reductase (Nadph) (N-C10:0) (EC 1.3.1.10, 2.3.1.85), encoded by hdu:HD_1266.
- (2E)-Decenoyl-[acp] <=> cis-3-Decenoyl-[acyl-carrier protein] in the cytosol. decenoyl-[acyl-carrier-protein] delta2-trans-delta3-cis-isomerase (EC 5.3.3.14), encoded by hdu:HD_0181.
- (R)-3-Hydroxybutanoyl-[acyl-carrier protein] <=> But-2-enoyl-[acyl-carrier protein] + H2O in the cytosol. Crotonoyl-[Acyl-Carrier-Protein] Hydratase (EC 4.2.1.58), encoded by hdu:HD_1188 or hdu:HD_0181.
- NAD + Butyryl-ACP <=> NADH + 2 H+ + But-2-enoyl-[acyl-carrier protein] in the cytosol. 2enoyl-acp reductase (c4:0) (EC 1.3.1.9, 2.3.1.86), encoded by hdu:HD_1266.
- NADPH + 2 H+ + But-2-enoyl-[acyl-carrier protein] <=> NADP + Butyryl-ACP in the cytosol. Enoyl-[Acyl-Carrier-Protein] Reductase (Nadph) (N-C4:0) (EC 1.3.1.10), encoded by hdu:HD_1266.
- D-3-Hydroxydodecanoyl-[acp] <=> (2E)-Dodecenoyl-[acp] + H2O in the cytosol. Fatty-Acid Synthase (EC 2.3.1.85, 2.3.1.86, 4.2.1.58), encoded by hdu:HD_1188 or hdu:HD_0181.
- NAD + Dodecanoyl-ACP <=> NADH + 2 H+ + (2E)-Dodecenoyl-[acp] in the cytosol. Trans Dodec-2-Enoyl-[Acp] Reductase (EC 1.3.1.9, 2.3.1.86), encoded by hdu:HD_1266.
- NADPH + 2 H+ + (2E)-Dodecenoyl-[acp] <=> NADP + Dodecanoyl-ACP in the cytosol. Enoyl-[Acyl-Carrier-Protein] Reductase (Nadph) (N-C12:0) (EC 1.3.1.10, 1.3.1.39, 2.3.1.85), encoded by hdu:HD_1266.
- HMA <=> (2E)-Tetradecenoyl-[acp] + H2O in the cytosol. Fatty-Acid Synthase (EC 2.3.1.85, 2.3.1.86, 4.2.1.59), encoded by hdu:HD_1188 or hdu:HD_0181.
- NAD + Myristoyl-ACP <=> NADH + 2 H+ + (2E)-Tetradecenoyl-[acp] in the cytosol. C-acyltransferase(decarboxylating, oxoacyl- and enoyl-reducing) (EC 1.3.1.9, 2.3.1.86), encoded by hdu:HD_1266.
- NADP + Myristoyl-ACP <=> NADPH + 2 H+ + (2E)-Tetradecenoyl-[acp] in the cytosol. C-acyltransferase(decarboxylating, oxoacyl- and enoyl-reducing and (EC 1.3.1.10, 2.3.1.85), encoded by hdu:HD_1266.
- R-3-hydroxypalmitoyl-acyl-carrierprotein- + 2 H+ <=> (2E)-Hexadecenoyl-[acp] + H2O in the cytosol. Fatty-Acid Synthase (EC 2.3.1.85, 2.3.1.86, 4.2.1.61), encoded by hdu:HD_1188 or hdu:HD_0181.
- NADPH + H+ + (2E)-Hexadecenoyl-[acp] <=> NADP + hexadecanoyl-acp in the cytosol. Hexadecanoyl-[Acyl-Carrier Protein:Malonyl-Coa (EC 1.3.1.10, 2.3.1.85), encoded by hdu:HD_1266.
- NAD + hexadecanoyl-acp <=> NADH + H+ + (2E)-Hexadecenoyl-[acp] in the cytosol. 2enoyl-acp reductase (c16:0) (EC 1.3.1.9, 2.3.1.86), encoded by hdu:HD_1266.
- Palmitate + ATP + CoA => Palmitoyl-CoA + PPi + AMP + H+ in the cytosol. Acyl-Coenzyme A Ligase (EC 6.2.1.3), encoded by bgm:CAL15_20670 or asi:ASU2_05175.

Subsystem: Fatty acid biosynthesis